Lipoteichoic acid biosynthesis in Ligilactobacillus salivarius UCC118

Class: Cell wall biogenesis. Proteins placed by automatic annotation (unreviewed entries).

Member: D-alanine--[D-alanyl-carrier protein] ligase (EC 6.2.1.54). Genes: dltA (LSL_0892, Q1WTQ0)
  holo-[D-alanyl-carrier protein] + D-alanine + ATP = D-alanyl-[D-alanyl-carrier protein] + AMP + diphosphate [RHEA:55132]
Other members. Genes: dltD (LSL_0889, Q1WTP9), dltB (LSL_0891, Q1WTQ2), dltC (LSL_0890, Q1WTQ6)
